IMP biosynthesis via salvage pathway in Leptospira congkakensis

Class: Purine metabolism. Proteins placed by automatic annotation (unreviewed entries).

Sub-pathway: IMP from hypoxanthine
Step 1 of 1: hypoxanthine phosphoribosyltransferase (EC 2.4.2.8). Genes: hpt (EHQ69_03420, A0A4Z1AAK4)
  GMP + diphosphate = guanine + 5-phospho-alpha-D-ribose 1-diphosphate [RHEA:25424]
  IMP + diphosphate = hypoxanthine + 5-phospho-alpha-D-ribose 1-diphosphate [RHEA:17973]
